# Novobiocin biosynthesis - Candidatus Blochmanniella vafra
KEGG pathway bva00401
Organism: Candidatus Blochmanniella vafra (Prokaryotes > Bacteria > Enterobacteria > Blochmanniella)
Projected from a reference pathway through KEGG orthologs, so not all of it need apply to this organism.
Class: Metabolism > Biosynthesis of other secondary metabolites

Reactions
  L-Tyrosine <=> 3-(4-Hydroxyphenyl)pyruvate. L-Tyrosine + 2-Oxoglutarate <=> 3-(4-Hydroxyphenyl)pyruvate + L-Glutamate (R00734, EC 2.6.1.1, 2.6.1.9). Catalysed by aspartate aminotransferase: aspC (BVAF_423); histidinol-phosphate aminotransferase: hisC (BVAF_465).
  Prephenate => 3-(4-Hydroxyphenyl)pyruvate. Prephenate + NAD+ <=> 3-(4-Hydroxyphenyl)pyruvate + CO2 + NADH + H+ (R01728, EC 1.3.1.12). Catalysed by chorismate mutase / prephenate dehydrogenase: tyrA (BVAF_179).
